# Coenzyme metabolism > tetrahydrofolate metabolism > tetrahydrofolate (THF) interconversions > 5-formyl-THF cycloligase

Organism: Tripterygium wilfordii
Source: MapMan bin assignment (PLAZA 5.0)

Genes assigned to this bin (1):
- TWI75G1117

Identifier: 7.5.7.5
Parent bin: Coenzyme metabolism > tetrahydrofolate metabolism > tetrahydrofolate (THF) interconversions
